Regulon: Sobic.003G394900 targets
Species: Sorghum bicolor
Database: PlantRegMap
Method: promoter motif matches that lie in conserved elements or pass the FunTFBS conservation filter

Targets with a functional binding site (FunTFBS) (27):
Sobic.001G325100 Sobic.001G363700 Sobic.001G420100 Sobic.001G420150 Sobic.001G439000 Sobic.002G318200 Sobic.002G364000 Sobic.002G384600 Sobic.003G159000 Sobic.003G205000 Sobic.003G277700 Sobic.003G281700 Sobic.003G377500 Sobic.004G027400 Sobic.004G047500 Sobic.005G005100 Sobic.006G148600 Sobic.006G194150 Sobic.006G199000 Sobic.008G144500 Sobic.008G189800 Sobic.009G060700 Sobic.009G186900 Sobic.009G200700 Sobic.009G214700
Sobic.010G092300 Sobic.010G152300

Targets with a motif in a conserved element (175):
Sobic.001G128900, Sobic.004G138450, Sobic.001G462700, Sobic.002G351600, Sobic.009G073400, Sobic.003G240500, Sobic.009G217100, Sobic.006G131000, Sobic.006G115100, Sobic.004G262500, Sobic.003G250400, Sobic.002G206700, Sobic.010G033300, Sobic.003G158300, Sobic.010G253300, Sobic.006G224500, Sobic.003G121400, Sobic.001G470100, Sobic.003G302000, Sobic.001G379300, Sobic.002G327000, Sobic.001G370200, Sobic.004G257600, Sobic.005G179100, Sobic.009G175900,
Sobic.002G373600, Sobic.003G305601, Sobic.004G198100, Sobic.002G415600, Sobic.007G203200, Sobic.001G151500, Sobic.006G168800, Sobic.010G130000, Sobic.003G239700, Sobic.003G411400, Sobic.003G034400, Sobic.009G074400, Sobic.008G011000, Sobic.004G060100, Sobic.006G205200, Sobic.006G029000, Sobic.001G009500, Sobic.001G286800, Sobic.007G152101, Sobic.002G321700, Sobic.001G175200, Sobic.002G264600, Sobic.003G046700, Sobic.009G111700, Sobic.009G031700,
Sobic.001G052500, Sobic.003G270300, Sobic.003G369200, Sobic.002G208850, Sobic.003G342900, Sobic.002G274000, Sobic.002G262500, Sobic.003G172000, Sobic.003G064800, Sobic.006G015700, Sobic.001G088800, Sobic.001G203900, Sobic.006G090450, Sobic.003G045900, Sobic.001G365600, Sobic.005G024500, Sobic.009G130900, Sobic.003G024500, Sobic.003G142500, Sobic.001G121700, Sobic.002G221000, Sobic.003G128850, Sobic.004G065800, Sobic.006G183800, Sobic.006G018900,
Sobic.002G360600, Sobic.006G184700, Sobic.001G030200, Sobic.007G222600, Sobic.007G156700, Sobic.008G074900, Sobic.006G012700, Sobic.010G118700, Sobic.001G305400, Sobic.008G151100, Sobic.007G149900, Sobic.001G247900, Sobic.003G364550, Sobic.003G268100, Sobic.006G022500, Sobic.009G025800, Sobic.009G076700, Sobic.004G174700, Sobic.010G032800, Sobic.004G227900, Sobic.003G284800, Sobic.007G140000, Sobic.003G074100, Sobic.006G028600, Sobic.005G047300,
Sobic.001G424900, Sobic.003G259700, Sobic.006G155100, Sobic.003G380300, Sobic.003G201100, Sobic.004G172400, Sobic.001G380400, Sobic.006G155400, Sobic.004G031100, Sobic.003G334100, Sobic.001G349900, Sobic.003G345100, Sobic.009G250100, Sobic.006G089800, Sobic.006G222901, Sobic.003G443000, Sobic.003G247200, Sobic.010G044500, Sobic.001G001000, Sobic.007G196201, Sobic.006G220300, Sobic.003G218950, Sobic.004G106300, Sobic.003G053600, Sobic.008G054200,
Sobic.001G431200, Sobic.001G261440, Sobic.003G300200, Sobic.004G350200, Sobic.001G495300, Sobic.005G021000, Sobic.004G282933, Sobic.001G400101, Sobic.003G063400, Sobic.001G446000, Sobic.009G208300, Sobic.006G162800, Sobic.003G225500, Sobic.002G247401, Sobic.010G181000, Sobic.001G184100, Sobic.006G194700, Sobic.009G128500, Sobic.008G184201, Sobic.001G523300, Sobic.001G071700, Sobic.001G044600, Sobic.009G105900, Sobic.010G062100, Sobic.006G130300,
Sobic.005G206400, Sobic.003G300701, Sobic.009G165200, Sobic.004G119500, Sobic.010G131500, Sobic.004G214300, Sobic.009G066100, Sobic.006G040301, Sobic.001G209800, Sobic.002G206750, Sobic.006G112000, Sobic.010G271100, Sobic.001G358300, Sobic.004G083600, Sobic.006G187100, Sobic.001G180900, Sobic.010G201100, Sobic.003G103701, Sobic.001G073550, Sobic.006G242800, Sobic.002G233400, Sobic.001G334600, Sobic.001G301900, Sobic.004G086000, Sobic.001G361100
